Adenosylcobalamin biosynthesis in Thiomonas delicata

Class: Cofactor biosynthesis. Proteins placed by automatic annotation (unreviewed entries).

Other members. Genes: cobD (THIARS_70210, A0A238D5Z7)
